Organism: Mycobacterium shinjukuense. Proteins placed by automatic annotation (unreviewed entries).

Sub-pathway: pyridoxal 5'-phosphate from pyridoxine 5'-phosphate
Step 1 of 1: pyridoxal 5'-phosphate synthase (EC 1.4.3.5). Genes: pdxH (MSHI_00540, A0A7I7MIZ3)
  pyridoxine 5'-phosphate + O2 = pyridoxal 5'-phosphate + H2O2 [RHEA:15149]
  pyridoxamine 5'-phosphate + O2 + H2O = pyridoxal 5'-phosphate + H2O2 + NH4(+) [RHEA:15817]

Pathway: pyridoxal 5'-phosphate salvage (cofactor metabolism) in Mycobacterium shinjukuense.
